Carbohydrate-active enzymes of one genome, by CAZy family (locus or protein name [GenBank protein]).
Glycoside Hydrolases (GH) in 50 proteins; GlycosylTransferases (GT) in 52 proteins; Carbohydrate Esterases (CE) in 3 proteins; Carbohydrate-Binding Modules (CBM) in 10 proteins

GH1 (5): D0A61_03835 [AYP22165.1]; D0A61_03745 [AYP22148.1]; D0A61_12595 [AYP23732.1]; D0A61_19800 [AYP25186.1]; D0A61_20265 [AYP25269.1]
GH1+GT4 (1): D0A61_14565 [AYP24088.1]
GH2 (1): D0A61_15395 [AYP24246.1]
GH3 (2): D0A61_12285 [AYP23674.1]; D0A61_13735 (BglX) [AYP23942.1]
GH8 (1): D0A61_19030 [AYP24892.1]
GH13 (3): D0A61_07980 [AYP22889.1]; D0A61_10520 (TreY) [AYP23360.1]; D0A61_01770 [AYP21778.1]
GH15 (3): D0A61_13780 [AYP23949.1]; D0A61_09695 [AYP23204.1]; D0A61_23205 [AYP25806.1]
GH20 (2): D0A61_17310 [AYP24592.1]; D0A61_13750 [AYP23944.1]
GH23 (4): D0A61_16685 [AYP24484.1]; D0A61_04990 (MltF) [AYP22356.1]; D0A61_12005 (EmtA) [AYP23622.1]; D0A61_03515 (MltC) [AYP22105.1]
GH23+CBM50+CBM50 (1): D0A61_15765 [AYP24316.1]
GH24 (1): D0A61_15520 [AYP24270.1]
GH28 (2): D0A61_16155 [AYP24385.1]; D0A61_17860 [AYP24691.1]
GH31 (1): D0A61_03340 [AYP22073.1]
GH32 (1): D0A61_22655 [AYP25734.1]
GH37 (2): D0A61_11935 (TreA) [AYP23608.1]; D0A61_03445 (TreF) [AYP22092.1]
GH42 (1): D0A61_21460 [AYP25489.1]
GH43 (1): D0A61_16240 [AYP24401.1]
GH53 (1): D0A61_21465 [AYP25490.1]
GH73 (1): D0A61_12420 (FlgJ) [AYP23701.1]
GH77 (2): D0A61_01745 [AYP21773.1]; D0A61_20905 [AYP25386.1]
GH102 (1): D0A61_03965 [AYP22185.1]
GH103 (1): D0A61_04410 [AYP22265.1]
GH105 (1): D0A61_12315 [AYP23680.1]
GH127 (1): D0A61_22930 (fragment) [AYP25854.1]
GH186 (2): D0A61_12580 [AYP25048.1]; D0A61_06310 [AYP22591.1]
GHnc (2): D0A61_23130 [AYP25799.1]; D0A61_12340 (YceG) [AYP23685.1]
GT1 (1): D0A61_21105 [AYP25421.1]
GT2 (11): D0A61_19050 (BcsA) [AYP24896.1]; D0A61_06855 [AYP25002.1]; D0A61_09270 [AYP23125.1]; D0A61_12640 [AYP23740.1]; D0A61_06860 [AYP22688.1]; D0A61_00640 [AYP21569.1]; D0A61_00620 [AYP21565.1]; D0A61_13015 [AYP23807.1]; D0A61_19000 [AYP24886.1]; D0A61_12575 (MdoH) [AYP23730.1]; D0A61_22270 [AYP25665.1]
GT4 (6): D0A61_03600 [AYP22121.1]; D0A61_00685 [AYP21577.1]; D0A61_06865 [AYP22689.1]; D0A61_06880 (WcaL) [AYP22692.1]; D0A61_06925 [AYP22699.1]; D0A61_00630 [AYP21567.1]
GT5 (1): D0A61_01660 (GlgA) [AYP21756.1]
GT8 (2): D0A61_00645 [AYP21570.1]; D0A61_07185 [AYP22748.1]
GT9 (5): D0A61_00635 (RfaQ) [AYP21568.1]; D0A61_00660 (RfaF) [AYP21573.1]; D0A61_19220 [AYP24928.1]; D0A61_12060 [AYP23633.1]; D0A61_00655 (RfaC) [AYP21572.1]
GT17 (1): D0A61_07925 [AYP22878.1]
GT19 (1): D0A61_15890 [AYP24335.1]
GT20 (2): D0A61_08115 [AYP22914.1]; D0A61_19945 [AYP25214.1]
GT26 (1): D0A61_18870 [AYP24864.1]
GT28 (1): D0A61_16340 (MurG) [AYP24421.1]
GT30 (1): D0A61_00625 [AYP21566.1]
GT35 (3): D0A61_01665 [AYP21757.1]; D0A61_01740 [AYP21772.1]; D0A61_20900 [AYP25385.1]
GT51 (4): D0A61_16040 [AYP24363.1]; D0A61_17665 [AYP24656.1]; D0A61_05095 [AYP22377.1]; D0A61_01845 [AYP21793.1]
GT56 (1): D0A61_18880 [AYP24866.1]
GT81 (1): D0A61_07760 [AYP22850.1]
GT83 (1): D0A61_22255 [AYP25662.1]
GT84+GH189+GH94 (1): D0A61_02995 [AYP24966.1]
GT101 (1): D0A61_09870 [AYP23237.1]
GT119 (2): D0A61_14420 (RodA) [AYP25059.1]; D0A61_16345 (FtsW) [AYP24422.1]
GT120 (1): D0A61_18875 [AYP24865.1]
GT121 (1): D0A61_03605 [AYP22122.1]
GT122 (1): D0A61_06850 [AYP22687.1]
GTnc (1): D0A61_09670 [AYP23199.1]
CE4 (1): D0A61_15720 (PuuE) [AYP24309.1]
CE9 (1): D0A61_14275 [AYP24040.1]
CE11 (1): D0A61_16310 [AYP24415.1]
CBM48+GH13 (4): D0A61_10515 (TreZ) [AYP23359.1]; D0A61_01645 (GlgB) [AYP21753.1]; D0A61_01650 (GlgX) [AYP21754.1]; D0A61_10525 (GlgX) [AYP23361.1]
CBM50 (4): D0A61_07705 [AYP22841.1]; D0A61_04200 (NlpD) [AYP22229.1]; D0A61_15190 (LysM) [AYP24206.1]; D0A61_08320 (MepM) [AYP22955.1]
CBM50+CBM50 (1): D0A61_02560 (AmiB) [AYP21927.1]

The entry described above is Pantoea agglomerans TH81.